Fatty acid beta-oxidation in Arthrobacter bussei

Class: Lipid metabolism. Proteins placed by automatic annotation (unreviewed entries).

Member: 3-hydroxyacyl-CoA dehydrogenase (EC 1.1.1.35). Genes: FNH21_00400 (A0A7X1TM63)
  a (3S)-3-hydroxyacyl-CoA + NAD(+) = a 3-oxoacyl-CoA + NADH + H(+) [RHEA:22432]
